ecMitoYeast (mitoYeast-GEM): Autophagy - other
Organism: Saccharomyces cerevisiae S288C
8 reactions and 2 genes.

1. phosphatidylinositol 3-kinase (1-16:0, 2-16:1), vacuolar membrane (No1)
   1-phosphatidyl-1D-myo-inositol (1-16:0, 2-16:1) [vacuolar membrane] + ATP [vacuolar membrane] + 1.7361 holo_prot_P22219 [cytoplasm] + 1.7361 holo_prot_P22543 [cytoplasm] => H+ [vacuolar membrane] + ADP [vacuolar membrane] + 1-phosphatidyl-1D-myo-inositol 3-phosphate (1-16:0, 2-16:1) [vacuolar membrane]
   Genes: VPS15 [YBR097W] and VPS34 [YLR240W]

2. phosphatidylinositol 3-kinase (1-16:1, 2-16:1), vacuolar membrane (No1)
   ATP [vacuolar membrane] + 1-phosphatidyl-1D-myo-inositol (1-16:1, 2-16:1) [vacuolar membrane] + 1.7361 holo_prot_P22219 [cytoplasm] + 1.7361 holo_prot_P22543 [cytoplasm] => H+ [vacuolar membrane] + ADP [vacuolar membrane] + 1-phosphatidyl-1D-myo-inositol 3-phosphate (1-16:1, 2-16:1) [vacuolar membrane]
   Genes: VPS15 [YBR097W] and VPS34 [YLR240W]

3. phosphatidylinositol 3-kinase (1-18:0, 2-16:1), vacuolar membrane (No1)
   ATP [vacuolar membrane] + 1-phosphatidyl-1D-myo-inositol (1-18:0, 2-16:1) [vacuolar membrane] + 1.7361 holo_prot_P22219 [cytoplasm] + 1.7361 holo_prot_P22543 [cytoplasm] => H+ [vacuolar membrane] + ADP [vacuolar membrane] + 1-phosphatidyl-1D-myo-inositol 3-phosphate (1-18:0, 2-16:1) [vacuolar membrane]
   Genes: VPS15 [YBR097W] and VPS34 [YLR240W]

4. phosphatidylinositol 3-kinase (1-18:1, 2-16:1), vacuolar membrane (No1)
   ATP [vacuolar membrane] + 1-phosphatidyl-1D-myo-inositol (1-18:1, 2-16:1) [vacuolar membrane] + 1.7361 holo_prot_P22219 [cytoplasm] + 1.7361 holo_prot_P22543 [cytoplasm] => H+ [vacuolar membrane] + ADP [vacuolar membrane] + 1-phosphatidyl-1D-myo-inositol 3-phosphate (1-18:1, 2-16:1) [vacuolar membrane]
   Genes: VPS15 [YBR097W] and VPS34 [YLR240W]

5. phosphatidylinositol 3-kinase (1-16:0, 2-18:1), vacuolar membrane (No1)
   ATP [vacuolar membrane] + 1-phosphatidyl-1D-myo-inositol (1-16:0, 2-18:1) [vacuolar membrane] + 1.7361 holo_prot_P22219 [cytoplasm] + 1.7361 holo_prot_P22543 [cytoplasm] => H+ [vacuolar membrane] + ADP [vacuolar membrane] + 1-phosphatidyl-1D-myo-inositol 3-phosphate (1-16:0, 2-18:1) [vacuolar membrane]
   Genes: VPS15 [YBR097W] and VPS34 [YLR240W]

6. phosphatidylinositol 3-kinase (1-16:1, 2-18:1), vacuolar membrane (No1)
   ATP [vacuolar membrane] + 1-phosphatidyl-1D-myo-inositol (1-16:1, 2-18:1) [vacuolar membrane] + 1.7361 holo_prot_P22219 [cytoplasm] + 1.7361 holo_prot_P22543 [cytoplasm] => H+ [vacuolar membrane] + ADP [vacuolar membrane] + 1-phosphatidyl-1D-myo-inositol 3-phosphate (1-16:1, 2-18:1) [vacuolar membrane]
   Genes: VPS15 [YBR097W] and VPS34 [YLR240W]

7. phosphatidylinositol 3-kinase (1-18:0, 2-18:1), vacuolar membrane (No1)
   ATP [vacuolar membrane] + 1-phosphatidyl-1D-myo-inositol (1-18:0, 2-18:1) [vacuolar membrane] + 1.7361 holo_prot_P22219 [cytoplasm] + 1.7361 holo_prot_P22543 [cytoplasm] => H+ [vacuolar membrane] + ADP [vacuolar membrane] + 1-phosphatidyl-1D-myo-inositol 3-phosphate (1-18:0, 2-18:1) [vacuolar membrane]
   Genes: VPS15 [YBR097W] and VPS34 [YLR240W]

8. phosphatidylinositol 3-kinase (1-18:1, 2-18:1), vacuolar membrane (No1)
   ATP [vacuolar membrane] + 1-phosphatidyl-1D-myo-inositol (1-18:1, 2-18:1) [vacuolar membrane] + 1.7361 holo_prot_P22219 [cytoplasm] + 1.7361 holo_prot_P22543 [cytoplasm] => H+ [vacuolar membrane] + ADP [vacuolar membrane] + 1-phosphatidyl-1D-myo-inositol 3-phosphate (1-18:1, 2-18:1) [vacuolar membrane]
   Genes: VPS15 [YBR097W] and VPS34 [YLR240W]

Genes: VPS15, VPS34